A KEGG organism pathway
Organism: Ursus arctos (brown bear) (Eukaryotes > Animals > Mammals > Carnivora)
The steps and any description are KEGG's general ones. This genome's genes are matched to them by orthology.

Reaction sequence 1
1. L-Glutamate => 4-Aminobutanoate. L-Glutamate <=> 4-Aminobutanoate + CO2 (R00261, EC 4.1.1.15). Catalysed by glutamate decarboxylase: 113253470, GAD2 (113241322), GAD1 (113250787).
2. 4-Aminobutanoate <=> Succinate semialdehyde. 4-Aminobutanoate + 2-Oxoglutarate <=> Succinate semialdehyde + L-Glutamate (R01648, EC 2.6.1.19). Catalysed by 4-aminobutyrate aminotransferase / (S)-3-amino-2-methylpropionate transaminase: ABAT (113270819).
3. Succinate semialdehyde => Succinate. Succinate semialdehyde + NAD+ + H2O <=> Succinate + NADH + H+ (R00713, EC 1.2.1.24). Catalysed by succinate-semialdehyde dehydrogenase: ALDH5A1 (113264335).

Reaction sequence 2 (genes listed for only part of it)
1. Acetyl-CoA <=> Acetoacetyl-CoA. 2 Acetyl-CoA <=> CoA + Acetoacetyl-CoA (R00238, EC 2.3.1.9). Catalysed by acetyl-CoA C-acetyltransferase: ACAT1 (113260100), ACAT2 (113259619).
2. Acetoacetyl-CoA + Acetyl-CoA => (S)-3-Hydroxy-3-methylglutaryl-CoA. (S)-3-Hydroxy-3-methylglutaryl-CoA + CoA <=> Acetyl-CoA + H2O + Acetoacetyl-CoA (R01978, EC 2.3.3.10). Catalysed by hydroxymethylglutaryl-CoA synthase: HMGCS2 (113244359), HMGCS1 (113260955).
3. (S)-3-Hydroxy-3-methylglutaryl-CoA => Acetoacetate + Acetyl-CoA. (S)-3-Hydroxy-3-methylglutaryl-CoA <=> Acetyl-CoA + Acetoacetate (R01360, EC 4.1.3.4). Catalysed by hydroxymethylglutaryl-CoA lyase: HMGCL (113268515), HMGCLL1 (113261167).
4. Acetoacetate <=> (R)-3-Hydroxybutanoate. (R)-3-Hydroxybutanoate + NAD+ <=> Acetoacetate + NADH + H+ (R01361, EC 1.1.1.30). Catalysed by 3-hydroxybutyrate dehydrogenase: BDH1 (113253271).
5. From the product of step 3: Acetoacetate => Acetone. Reaction R01366. No gene is listed for this step.

Further reactions
- Acetoacetate <=> Acetoacetyl-CoA. Succinyl-CoA + Acetoacetate <=> Succinate + Acetoacetyl-CoA (R00410, EC 2.8.3.5). Catalysed by 3-oxoacid CoA-transferase: OXCT1 (113260937), OXCT2 (125283081).
- Acetoacetate => Acetoacetyl-CoA. ATP + Acetoacetate + CoA <=> AMP + Diphosphate + Acetoacetyl-CoA (R01357, EC 6.2.1.16). Catalysed by acetoacetyl-CoA synthetase: AACS (113266870).
- Butanoyl-CoA => Crotonoyl-CoA. Butanoyl-CoA + FAD <=> FADH2 + Crotonoyl-CoA (R01175, EC 1.3.8.1). Catalysed by butyryl-CoA dehydrogenase: ACADS (113267053).
- Butanoic acid => Butanoyl-CoA. ATP + Butanoic acid + CoA <=> AMP + Diphosphate + Butanoyl-CoA (R01176, EC 6.2.1.2). Catalysed by medium-chain acyl-CoA synthetase: ACSM2B (113270723), ACSM5 (113270724), 113267499, 125282371, 125282375, 130544514, 113267498, 125282835, 125283506, 130544275; medium-chain acyl-CoA ligase / lipoate-activating enzyme: ACSM1 (113270722).
- Crotonoyl-CoA <=> (S)-3-Hydroxybutanoyl-CoA. (S)-3-Hydroxybutanoyl-CoA <=> Crotonoyl-CoA + H2O (R03026, EC 4.2.1.17). Catalysed by enoyl-CoA hydratase: ECHS1 (113252096); enoyl-CoA hydratase / 3-hydroxyacyl-CoA dehydrogenase / 3,2-trans-enoyl-CoA isomerase: EHHADH (113254101); enoyl-CoA hydratase / long-chain 3-hydroxyacyl-CoA dehydrogenase: HADHA (113270772).
- (S)-3-Hydroxybutanoyl-CoA <=> Acetoacetyl-CoA. (S)-3-Hydroxybutanoyl-CoA + NAD+ <=> Acetoacetyl-CoA + NADH + H+ (R01975, EC 1.1.1.35). Catalysed by 3-hydroxyacyl-CoA dehydrogenase: HADH (113255543); enoyl-CoA hydratase / 3-hydroxyacyl-CoA dehydrogenase / 3,2-trans-enoyl-CoA isomerase: EHHADH.
- 2-Oxoglutarate => 2-Hydroxyglutarate. 2-Hydroxyglutarate + FAD <=> 2-Oxoglutarate + FADH2 (R03534, EC 1.1.99.2). Catalysed by 2-hydroxyglutarate dehydrogenase: L2HGDH (113266207).

Compounds on the reference map, across all species
Pyruvate; Acetyl-CoA; L-Glutamate; 2-Oxoglutarate; Succinate; Succinyl-CoA; Fumarate; Methanol; Butanoyl-CoA; Acetoacetate; Acetone; Succinate semialdehyde; Butanoic acid; Acetoacetyl-CoA; 4-Aminobutanoate; (S)-3-Hydroxy-3-methylglutaryl-CoA; (R)-Malate; Diacetyl; (R)-Acetoin; Crotonoyl-CoA; 4-Hydroxybutanoic acid; (R)-3-Hydroxybutanoate; (S)-3-Hydroxybutanoyl-CoA; Maleic acid; Butanal; (S)-Acetoin; Propan-2-ol; Vinylacetyl-CoA; Glutaconyl-1-CoA; Butanoylphosphate; 2-Hydroxyglutarate; (R,R)-Butane-2,3-diol; (S,S)-Butane-2,3-diol; 2-Hydroxyglutaryl-CoA; (R)-3-Hydroxybutanoyl-CoA; (R)-3-((R)-3-Hydroxybutanoyloxy)butanoate; (S)-2-Acetolactate; 1-Butanol; Poly-beta-hydroxybutyrate; 3-Butynoate; 3-Butyn-1-al; 3-Butyn-1-ol; 4-Hydroxybutyryl-CoA; Methyl acetate; meso-2,3-Butanediol; Propane; Butane

Name of this pathway: Butanoate metabolism - Ursus arctos (brown bear)
KEGG pathway uah00650
Class: Metabolism > Carbohydrate metabolism

Modules complete in this genome
- GABA (gamma-Aminobutyrate) shunt (M00027)

Related pathways
- Glycolysis / Gluconeogenesis; Citrate cycle (TCA cycle); Alanine, aspartate and glutamate metabolism; Arginine and proline metabolism; Pyruvate metabolism; Vitamin B6 metabolism
